Pathway: Sulfur relay system - Mycoplasmoides gallisepticum CA06_2006.052-5-2P
KEGG pathway mgac04122
Organism: Mycoplasmoides gallisepticum CA06_2006.052-5-2P (Prokaryotes > Bacteria > Mycoplasmatota > Mycoplasmoides)
Projected from a reference pathway through KEGG orthologs, so not all of it need apply to this organism.
Class: Genetic Information Processing > Folding, sorting and degradation

Ubiquitin and ubiquitin-like proteins (Ubls) are signalling messengers that control many cellular functions, such as cell proliferation, apoptosis, and DNA repair. It is suggested that Ub-protein modification evolved from prokaryotic sulfurtransfer systems. Molybdenum cofactor (Moco) and thiamin are sulfur-containing cofactors whose biosynthesis includes a key sulfur transfer step that uses unique sulfur carrier proteins, MoaD and ThiS. Ubiquitin, MoaD, and ThiS are all structurally related proteins whose C-termini are activated through adenylation by homologous E1-like enzymes. s2T biosynthesis may share similar chemistry with Moco and thiamin synthesis. In Saccharomyces cerevisiae, Urm1 and Uba4 function as part of a ubl protein conjugation system, though they have sequence homology to bacterial sulfur-transfer enzymes and the ability to function in sulfur transfer.

Genes
- ribF_trmU (HFMG06CAA_0898): Trifunctional protein RibF/TrmU (FAD synthetase, Riboflavin kinase, tRNA-specific 2-thiouridylase) [K00566; EC 2.8.1.13]
- thiI (HFMG06CAA_3860): Thiamine biosynthesis protein ThiI [K03151; EC 2.8.1.4]
